Regulon: LOC_Os07g47330 targets (part 9 of 9)
Species: Oryza sativa Japonica Group
Database: PlantRegMap

Genes with the motif in their promoter, continued:
LOC_Os11g32890 LOC_Os11g32930 LOC_Os11g32940 LOC_Os11g32950 LOC_Os11g32990 LOC_Os11g33050 LOC_Os11g33100 LOC_Os11g33134 LOC_Os11g33160 LOC_Os11g33170 LOC_Os11g33180 LOC_Os11g33190 LOC_Os11g33200 LOC_Os11g33210 LOC_Os11g33220 LOC_Os11g33250 LOC_Os11g33270 LOC_Os11g33330 LOC_Os11g33440 LOC_Os11g33462 LOC_Os11g34010 LOC_Os11g34100 LOC_Os11g34120 LOC_Os11g34150 LOC_Os11g34200
LOC_Os11g34210 LOC_Os11g34220 LOC_Os11g34230 LOC_Os11g34240 LOC_Os11g34320 LOC_Os11g34330 LOC_Os11g34350 LOC_Os11g34364 LOC_Os11g34420 LOC_Os11g34450 LOC_Os11g34470 LOC_Os11g34480 LOC_Os11g34540 LOC_Os11g34560 LOC_Os11g34660 LOC_Os11g34700 LOC_Os11g34710 LOC_Os11g34740 LOC_Os11g34750 LOC_Os11g34760 LOC_Os11g34770 LOC_Os11g34824 LOC_Os11g34840 LOC_Os11g34860 LOC_Os11g34910
LOC_Os11g34950 LOC_Os11g34960 LOC_Os11g34980 LOC_Os11g35040 LOC_Os11g35050 LOC_Os11g35060 LOC_Os11g35090 LOC_Os11g35100 LOC_Os11g35110 LOC_Os11g35180 LOC_Os11g35240 LOC_Os11g35300 LOC_Os11g35320 LOC_Os11g35340 LOC_Os11g35350 LOC_Os11g35410 LOC_Os11g35430 LOC_Os11g35460 LOC_Os11g35490 LOC_Os11g35590 LOC_Os11g35600 LOC_Os11g35620 LOC_Os11g35650 LOC_Os11g35660 LOC_Os11g35680
LOC_Os11g35762 LOC_Os11g35770 LOC_Os11g35790 LOC_Os11g35800 LOC_Os11g35810 LOC_Os11g35830 LOC_Os11g35870 LOC_Os11g35890 LOC_Os11g35900 LOC_Os11g35940 LOC_Os11g35970 LOC_Os11g36010 LOC_Os11g36030 LOC_Os11g36050 LOC_Os11g36070 LOC_Os11g36170 LOC_Os11g36200 LOC_Os11g36210 LOC_Os11g36260 LOC_Os11g36270 LOC_Os11g36300 LOC_Os11g36350 LOC_Os11g36410 LOC_Os11g36420 LOC_Os11g36440
LOC_Os11g36450 LOC_Os11g36460 LOC_Os11g36480 LOC_Os11g36490 LOC_Os11g36570 LOC_Os11g36600 LOC_Os11g36660 LOC_Os11g36670 LOC_Os11g36700 LOC_Os11g36740 LOC_Os11g36760 LOC_Os11g36800 LOC_Os11g36840 LOC_Os11g36890 LOC_Os11g36900 LOC_Os11g36930 LOC_Os11g36940 LOC_Os11g36980 LOC_Os11g37010 LOC_Os11g37050 LOC_Os11g37110 LOC_Os11g37130 LOC_Os11g37200 LOC_Os11g37260 LOC_Os11g37270
LOC_Os11g37290 LOC_Os11g37300 LOC_Os11g37330 LOC_Os11g37340 LOC_Os11g37360 LOC_Os11g37400 LOC_Os11g37480 LOC_Os11g37510 LOC_Os11g37540 LOC_Os11g37560 LOC_Os11g37610 LOC_Os11g37660 LOC_Os11g37680 LOC_Os11g37710 LOC_Os11g37720 LOC_Os11g37810 LOC_Os11g37900 LOC_Os11g37910 LOC_Os11g37930 LOC_Os11g37980 LOC_Os11g38020 LOC_Os11g38030 LOC_Os11g38040 LOC_Os11g38070 LOC_Os11g38100
LOC_Os11g38120 LOC_Os11g38130 LOC_Os11g38150 LOC_Os11g38170 LOC_Os11g38180 LOC_Os11g38280 LOC_Os11g38330 LOC_Os11g38390 LOC_Os11g38400 LOC_Os11g38410 LOC_Os11g38510 LOC_Os11g38520 LOC_Os11g38550 LOC_Os11g38590 LOC_Os11g38620 LOC_Os11g38630 LOC_Os11g38640 LOC_Os11g38680 LOC_Os11g38710 LOC_Os11g38810 LOC_Os11g38830 LOC_Os11g38850 LOC_Os11g38890 LOC_Os11g38910 LOC_Os11g38930
LOC_Os11g38959 LOC_Os11g38990 LOC_Os11g39030 LOC_Os11g39050 LOC_Os11g39060 LOC_Os11g39070 LOC_Os11g39110 LOC_Os11g39120 LOC_Os11g39140 LOC_Os11g39150 LOC_Os11g39220 LOC_Os11g39240 LOC_Os11g39350 LOC_Os11g39360 LOC_Os11g39380 LOC_Os11g39390 LOC_Os11g39460 LOC_Os11g39500 LOC_Os11g39568 LOC_Os11g39580 LOC_Os11g39609 LOC_Os11g39618 LOC_Os11g39630 LOC_Os11g39640 LOC_Os11g39650
LOC_Os11g39660 LOC_Os11g39670 LOC_Os11g39750 LOC_Os11g39760 LOC_Os11g39770 LOC_Os11g39780 LOC_Os11g39800 LOC_Os11g39810 LOC_Os11g39820 LOC_Os11g39840 LOC_Os11g39890 LOC_Os11g39940 LOC_Os11g40040 LOC_Os11g40080 LOC_Os11g40140 LOC_Os11g40170 LOC_Os11g40200 LOC_Os11g40249 LOC_Os11g40270 LOC_Os11g40330 LOC_Os11g40350 LOC_Os11g40360 LOC_Os11g40370 LOC_Os11g40390 LOC_Os11g40400
LOC_Os11g40420 LOC_Os11g40480 LOC_Os11g40490 LOC_Os11g40500 LOC_Os11g40520 LOC_Os11g40560 LOC_Os11g40620 LOC_Os11g40740 LOC_Os11g40760 LOC_Os11g40770 LOC_Os11g40790 LOC_Os11g40920 LOC_Os11g40960 LOC_Os11g41000 LOC_Os11g41090 LOC_Os11g41130 LOC_Os11g41140 LOC_Os11g41150 LOC_Os11g41160 LOC_Os11g41210 LOC_Os11g41230 LOC_Os11g41240 LOC_Os11g41250 LOC_Os11g41300 LOC_Os11g41310
LOC_Os11g41350 LOC_Os11g41440 LOC_Os11g41540 LOC_Os11g41550 LOC_Os11g41560 LOC_Os11g41590 LOC_Os11g41610 LOC_Os11g41620 LOC_Os11g41630 LOC_Os11g41700 LOC_Os11g41820 LOC_Os11g41830 LOC_Os11g41840 LOC_Os11g41860 LOC_Os11g41870 LOC_Os11g41875 LOC_Os11g41920 LOC_Os11g41960 LOC_Os11g42000 LOC_Os11g42040 LOC_Os11g42050 LOC_Os11g42240 LOC_Os11g42270 LOC_Os11g42290 LOC_Os11g42300
LOC_Os11g42310 LOC_Os11g42350 LOC_Os11g42410 LOC_Os11g42420 LOC_Os11g42450 LOC_Os11g42490 LOC_Os11g42670 LOC_Os11g42690 LOC_Os11g42730 LOC_Os11g42740 LOC_Os11g42810 LOC_Os11g42840 LOC_Os11g42850 LOC_Os11g42860 LOC_Os11g42900 LOC_Os11g42910 LOC_Os11g43130 LOC_Os11g43220 LOC_Os11g43240 LOC_Os11g43280 LOC_Os11g43300 LOC_Os11g43310 LOC_Os11g43330 LOC_Os11g43430 LOC_Os11g43440
LOC_Os11g43490 LOC_Os11g43610 LOC_Os11g43620 LOC_Os11g43640 LOC_Os11g43720 LOC_Os11g43760 LOC_Os11g43770 LOC_Os11g43910 LOC_Os11g43920 LOC_Os11g43934 LOC_Os11g43960 LOC_Os11g44030 LOC_Os11g44084 LOC_Os11g44200 LOC_Os11g44260 LOC_Os11g44310 LOC_Os11g44350 LOC_Os11g44390 LOC_Os11g44430 LOC_Os11g44440 LOC_Os11g44470 LOC_Os11g44490 LOC_Os11g44500 LOC_Os11g44520 LOC_Os11g44530
LOC_Os11g44550 LOC_Os11g44700 LOC_Os11g44780 LOC_Os11g44790 LOC_Os11g44980 LOC_Os11g45010 LOC_Os11g45030 LOC_Os11g45120 LOC_Os11g45140 LOC_Os11g45150 LOC_Os11g45170 LOC_Os11g45200 LOC_Os11g45250 LOC_Os11g45270 LOC_Os11g45410 LOC_Os11g45420 LOC_Os11g45430 LOC_Os11g45500 LOC_Os11g45550 LOC_Os11g45560 LOC_Os11g45590 LOC_Os11g45660 LOC_Os11g45800 LOC_Os11g45930 LOC_Os11g45940
LOC_Os11g46010 LOC_Os11g46180 LOC_Os11g46220 LOC_Os11g46250 LOC_Os11g46300 LOC_Os11g46820 LOC_Os11g46850 LOC_Os11g46870 LOC_Os11g46880 LOC_Os11g46890 LOC_Os11g46930 LOC_Os11g46990 LOC_Os11g47060 LOC_Os11g47080 LOC_Os11g47130 LOC_Os11g47250 LOC_Os11g47260 LOC_Os11g47300 LOC_Os11g47360 LOC_Os11g47370 LOC_Os11g47436 LOC_Os11g47442 LOC_Os11g47443 LOC_Os11g47448 LOC_Os11g47480
LOC_Os11g47494 LOC_Os11g47500 LOC_Os11g47660 LOC_Os11g47680 LOC_Os11g47750 LOC_Os11g47760 LOC_Os11g47800 LOC_Os11g47830 LOC_Os11g47850 LOC_Os11g47860 LOC_Os11g47870 LOC_Os11g47950 LOC_Os11g48010 LOC_Os11g48030 LOC_Os11g48100 LOC_Os12g01010 LOC_Os12g01030 LOC_Os12g01090 LOC_Os12g01100 LOC_Os12g01110 LOC_Os12g01140 LOC_Os12g01150 LOC_Os12g01180 LOC_Os12g01220 LOC_Os12g01230
LOC_Os12g01240 LOC_Os12g01250 LOC_Os12g01260 LOC_Os12g01350 LOC_Os12g01400 LOC_Os12g01430 LOC_Os12g01480 LOC_Os12g01540 LOC_Os12g01574 LOC_Os12g01580 LOC_Os12g01640 LOC_Os12g01690 LOC_Os12g01700 LOC_Os12g01710 LOC_Os12g01750 LOC_Os12g01810 LOC_Os12g01870 LOC_Os12g01880 LOC_Os12g01916 LOC_Os12g01922 LOC_Os12g01940 LOC_Os12g01950 LOC_Os12g01960 LOC_Os12g01970 LOC_Os12g02050
LOC_Os12g02090 LOC_Os12g02094 LOC_Os12g02160 LOC_Os12g02180 LOC_Os12g02210 LOC_Os12g02220 LOC_Os12g02280 LOC_Os12g02410 LOC_Os12g02430 LOC_Os12g02470 LOC_Os12g02550 LOC_Os12g02560 LOC_Os12g02660 LOC_Os12g02700 LOC_Os12g02710 LOC_Os12g02750 LOC_Os12g02880 LOC_Os12g02940 LOC_Os12g02950 LOC_Os12g03090 LOC_Os12g03094 LOC_Os12g03130 LOC_Os12g03190 LOC_Os12g03270 LOC_Os12g03440
LOC_Os12g03450 LOC_Os12g03540 LOC_Os12g03580 LOC_Os12g03610 LOC_Os12g03670 LOC_Os12g03700 LOC_Os12g03710 LOC_Os12g03720 LOC_Os12g03760 LOC_Os12g03790 LOC_Os12g03870 LOC_Os12g03970 LOC_Os12g03990 LOC_Os12g04000 LOC_Os12g04010 LOC_Os12g04080 LOC_Os12g04090 LOC_Os12g04130 LOC_Os12g04160 LOC_Os12g04210 LOC_Os12g04230 LOC_Os12g04270 LOC_Os12g04380 LOC_Os12g04400 LOC_Os12g04424
LOC_Os12g04470 LOC_Os12g04490 LOC_Os12g04520 LOC_Os12g04530 LOC_Os12g04540 LOC_Os12g04690 LOC_Os12g04740 LOC_Os12g04790 LOC_Os12g04800 LOC_Os12g04860 LOC_Os12g04880 LOC_Os12g04934 LOC_Os12g04940 LOC_Os12g05030 LOC_Os12g05060 LOC_Os12g05070 LOC_Os12g05190 LOC_Os12g05210 LOC_Os12g05220 LOC_Os12g05230 LOC_Os12g05270 LOC_Os12g05280 LOC_Os12g05290 LOC_Os12g05334 LOC_Os12g05340
LOC_Os12g05370 LOC_Os12g05394 LOC_Os12g05430 LOC_Os12g05440 LOC_Os12g05470 LOC_Os12g05510 LOC_Os12g05529 LOC_Os12g05580 LOC_Os12g05620 LOC_Os12g05640 LOC_Os12g05760 LOC_Os12g05770 LOC_Os12g05810 LOC_Os12g05960 LOC_Os12g05970 LOC_Os12g06030 LOC_Os12g06060 LOC_Os12g06090 LOC_Os12g06100 LOC_Os12g06120 LOC_Os12g06190 LOC_Os12g06210 LOC_Os12g06220 LOC_Os12g06270 LOC_Os12g06290
LOC_Os12g06300 LOC_Os12g06380 LOC_Os12g06420 LOC_Os12g06500 LOC_Os12g06510 LOC_Os12g06520 LOC_Os12g06550 LOC_Os12g06560 LOC_Os12g06570 LOC_Os12g06640 LOC_Os12g06650 LOC_Os12g06780 LOC_Os12g06790 LOC_Os12g06800 LOC_Os12g06860 LOC_Os12g06870 LOC_Os12g06910 LOC_Os12g06930 LOC_Os12g06940 LOC_Os12g06970 LOC_Os12g06980 LOC_Os12g07010 LOC_Os12g07020 LOC_Os12g07050 LOC_Os12g07120
LOC_Os12g07140 LOC_Os12g07170 LOC_Os12g07190 LOC_Os12g07240 LOC_Os12g07340 LOC_Os12g07350 LOC_Os12g07380 LOC_Os12g07400 LOC_Os12g07430 LOC_Os12g07450 LOC_Os12g07470 LOC_Os12g07480 LOC_Os12g07530 LOC_Os12g07580 LOC_Os12g07590 LOC_Os12g07620 LOC_Os12g07650 LOC_Os12g07680 LOC_Os12g07720 LOC_Os12g07730 LOC_Os12g07740 LOC_Os12g07760 LOC_Os12g07790 LOC_Os12g07800 LOC_Os12g07810
LOC_Os12g07820 LOC_Os12g07830 LOC_Os12g07850 LOC_Os12g07870 LOC_Os12g07874 LOC_Os12g07890 LOC_Os12g07920 LOC_Os12g07940 LOC_Os12g07960 LOC_Os12g07980 LOC_Os12g07990 LOC_Os12g08010 LOC_Os12g08030 LOC_Os12g08050 LOC_Os12g08060 LOC_Os12g08090 LOC_Os12g08120 LOC_Os12g08140 LOC_Os12g08150 LOC_Os12g08160 LOC_Os12g08210 LOC_Os12g08220 LOC_Os12g08230 LOC_Os12g08270 LOC_Os12g08280
LOC_Os12g08390 LOC_Os12g08530 LOC_Os12g08600 LOC_Os12g08660 LOC_Os12g08680 LOC_Os12g08710 LOC_Os12g08720 LOC_Os12g08750 LOC_Os12g08810 LOC_Os12g08820 LOC_Os12g08900 LOC_Os12g08980 LOC_Os12g09010 LOC_Os12g09070 LOC_Os12g09080 LOC_Os12g09120 LOC_Os12g09140 LOC_Os12g09230 LOC_Os12g09260 LOC_Os12g09280 LOC_Os12g09290 LOC_Os12g09330 LOC_Os12g09370 LOC_Os12g09390 LOC_Os12g09470
LOC_Os12g09600 LOC_Os12g09610 LOC_Os12g09640 LOC_Os12g09840 LOC_Os12g09850 LOC_Os12g10060 LOC_Os12g10100 LOC_Os12g10120 LOC_Os12g10150 LOC_Os12g10160 LOC_Os12g10180 LOC_Os12g10184 LOC_Os12g10200 LOC_Os12g10240 LOC_Os12g10290 LOC_Os12g10380 LOC_Os12g10480 LOC_Os12g10500 LOC_Os12g10510 LOC_Os12g10550 LOC_Os12g10640 LOC_Os12g10650 LOC_Os12g10690 LOC_Os12g10700 LOC_Os12g10760
LOC_Os12g10770 LOC_Os12g10810 LOC_Os12g10820 LOC_Os12g10850 LOC_Os12g10900 LOC_Os12g10920 LOC_Os12g10960 LOC_Os12g10990 LOC_Os12g11010 LOC_Os12g11060 LOC_Os12g11070 LOC_Os12g11090 LOC_Os12g11140 LOC_Os12g11160 LOC_Os12g11220 LOC_Os12g11300 LOC_Os12g11360 LOC_Os12g11410 LOC_Os12g11420 LOC_Os12g11430 LOC_Os12g11520 LOC_Os12g11530 LOC_Os12g11550 LOC_Os12g11560 LOC_Os12g11610
LOC_Os12g11620 LOC_Os12g11650 LOC_Os12g11670 LOC_Os12g11690 LOC_Os12g11730 LOC_Os12g11750 LOC_Os12g11790 LOC_Os12g11800 LOC_Os12g11840 LOC_Os12g11860 LOC_Os12g11950 LOC_Os12g11980 LOC_Os12g11990 LOC_Os12g12060 LOC_Os12g12080 LOC_Os12g12190 LOC_Os12g12240 LOC_Os12g12280 LOC_Os12g12300 LOC_Os12g12340 LOC_Os12g12350 LOC_Os12g12360 LOC_Os12g12370 LOC_Os12g12400 LOC_Os12g12530
LOC_Os12g12540 LOC_Os12g12590 LOC_Os12g12610 LOC_Os12g12620 LOC_Os12g12650 LOC_Os12g12664 LOC_Os12g12680 LOC_Os12g12740 LOC_Os12g12750 LOC_Os12g12765 LOC_Os12g12830 LOC_Os12g12880 LOC_Os12g12950 LOC_Os12g12970 LOC_Os12g13030 LOC_Os12g13110 LOC_Os12g13120 LOC_Os12g13130 LOC_Os12g13140 LOC_Os12g13150 LOC_Os12g13174 LOC_Os12g13180 LOC_Os12g13190 LOC_Os12g13320 LOC_Os12g13370
LOC_Os12g13450 LOC_Os12g13460 LOC_Os12g13480 LOC_Os12g13540 LOC_Os12g13560 LOC_Os12g13600 LOC_Os12g13620 LOC_Os12g13680 LOC_Os12g13730 LOC_Os12g13740 LOC_Os12g13750 LOC_Os12g13760 LOC_Os12g13770 LOC_Os12g13780 LOC_Os12g13810 LOC_Os12g13824 LOC_Os12g13880 LOC_Os12g13900 LOC_Os12g13930 LOC_Os12g13950 LOC_Os12g13980 LOC_Os12g14000 LOC_Os12g14020 LOC_Os12g14030 LOC_Os12g14070
LOC_Os12g14080 LOC_Os12g14100 LOC_Os12g14110 LOC_Os12g14120 LOC_Os12g14126 LOC_Os12g14132 LOC_Os12g14140 LOC_Os12g14150 LOC_Os12g14360 LOC_Os12g14374 LOC_Os12g14490 LOC_Os12g14720 LOC_Os12g14764 LOC_Os12g14830 LOC_Os12g14840 LOC_Os12g15180 LOC_Os12g15222 LOC_Os12g15250 LOC_Os12g15280 LOC_Os12g15300 LOC_Os12g15430 LOC_Os12g15450 LOC_Os12g15460 LOC_Os12g15470 LOC_Os12g15480
LOC_Os12g15520 LOC_Os12g15560 LOC_Os12g15670 LOC_Os12g15690 LOC_Os12g15790 LOC_Os12g15820 LOC_Os12g15860 LOC_Os12g15870 LOC_Os12g15910 LOC_Os12g16030 LOC_Os12g16040 LOC_Os12g16130 LOC_Os12g16210 LOC_Os12g16280 LOC_Os12g16300 LOC_Os12g16310 LOC_Os12g16320 LOC_Os12g16450 LOC_Os12g16460 LOC_Os12g16480 LOC_Os12g16490 LOC_Os12g16550 LOC_Os12g16610 LOC_Os12g16640 LOC_Os12g16650
LOC_Os12g16680 LOC_Os12g16730 LOC_Os12g16760 LOC_Os12g16790 LOC_Os12g16860 LOC_Os12g16870 LOC_Os12g16910 LOC_Os12g16970 LOC_Os12g17010 LOC_Os12g17020 LOC_Os12g17120 LOC_Os12g17130 LOC_Os12g17170 LOC_Os12g17230 LOC_Os12g17240 LOC_Os12g17280 LOC_Os12g17290 LOC_Os12g17310 LOC_Os12g17370 LOC_Os12g17490 LOC_Os12g17540 LOC_Os12g17550 LOC_Os12g17600 LOC_Os12g17610 LOC_Os12g17640
LOC_Os12g17680 LOC_Os12g17730 LOC_Os12g17770 LOC_Os12g17804 LOC_Os12g17830 LOC_Os12g17860 LOC_Os12g17890 LOC_Os12g18010 LOC_Os12g18080 LOC_Os12g18090 LOC_Os12g18100 LOC_Os12g18130 LOC_Os12g18140 LOC_Os12g18170 LOC_Os12g18200 LOC_Os12g18210 LOC_Os12g18250 LOC_Os12g18260 LOC_Os12g18280 LOC_Os12g18520 LOC_Os12g18550 LOC_Os12g18670 LOC_Os12g18750 LOC_Os12g18770 LOC_Os12g18790
LOC_Os12g19010 LOC_Os12g19100 LOC_Os12g19110 LOC_Os12g19130 LOC_Os12g19140 LOC_Os12g19170 LOC_Os12g19230 LOC_Os12g19285 LOC_Os12g19330 LOC_Os12g19570 LOC_Os12g19660 LOC_Os12g19710 LOC_Os12g19720 LOC_Os12g19760 LOC_Os12g19800 LOC_Os12g19830 LOC_Os12g19840 LOC_Os12g19870 LOC_Os12g20050 LOC_Os12g20090 LOC_Os12g20144 LOC_Os12g20230 LOC_Os12g20260 LOC_Os12g20360 LOC_Os12g20380
LOC_Os12g20410 LOC_Os12g20460 LOC_Os12g21500 LOC_Os12g21570 LOC_Os12g21590 LOC_Os12g21610 LOC_Os12g21690 LOC_Os12g21710 LOC_Os12g21750 LOC_Os12g21784 LOC_Os12g21798 LOC_Os12g21850 LOC_Os12g21860 LOC_Os12g21870 LOC_Os12g21920 LOC_Os12g21930 LOC_Os12g22020 LOC_Os12g22160 LOC_Os12g22270 LOC_Os12g22460 LOC_Os12g22470 LOC_Os12g22620 LOC_Os12g22640 LOC_Os12g22660 LOC_Os12g22670
LOC_Os12g22690 LOC_Os12g22780 LOC_Os12g22790 LOC_Os12g22870 LOC_Os12g22900 LOC_Os12g22970 LOC_Os12g23110 LOC_Os12g23150 LOC_Os12g23190 LOC_Os12g23210 LOC_Os12g23240 LOC_Os12g23260 LOC_Os12g23340 LOC_Os12g23350 LOC_Os12g23450 LOC_Os12g23500 LOC_Os12g23510 LOC_Os12g23520 LOC_Os12g23530 LOC_Os12g23690 LOC_Os12g23700 LOC_Os12g23720 LOC_Os12g23754 LOC_Os12g23760 LOC_Os12g23780
LOC_Os12g23840 LOC_Os12g23930 LOC_Os12g23960 LOC_Os12g23990 LOC_Os12g24020 LOC_Os12g24050 LOC_Os12g24070 LOC_Os12g24100 LOC_Os12g24130 LOC_Os12g24170 LOC_Os12g24210 LOC_Os12g24240 LOC_Os12g24270 LOC_Os12g24310 LOC_Os12g24340 LOC_Os12g24380 LOC_Os12g24450 LOC_Os12g24480 LOC_Os12g24530 LOC_Os12g24540 LOC_Os12g24590 LOC_Os12g24630 LOC_Os12g24650 LOC_Os12g24659 LOC_Os12g24870
LOC_Os12g24900 LOC_Os12g24960 LOC_Os12g25050 LOC_Os12g25120 LOC_Os12g25190 LOC_Os12g25210 LOC_Os12g25240 LOC_Os12g25350 LOC_Os12g25440 LOC_Os12g25470 LOC_Os12g25500 LOC_Os12g25530 LOC_Os12g25700 LOC_Os12g25720 LOC_Os12g25760 LOC_Os12g25790 LOC_Os12g25810 LOC_Os12g25860 LOC_Os12g25870 LOC_Os12g25968 LOC_Os12g26040 LOC_Os12g26090 LOC_Os12g26190 LOC_Os12g26260 LOC_Os12g26270
LOC_Os12g26300 LOC_Os12g26350 LOC_Os12g26370 LOC_Os12g26460 LOC_Os12g26470 LOC_Os12g26480 LOC_Os12g26540 LOC_Os12g26600 LOC_Os12g26670 LOC_Os12g26680 LOC_Os12g26700 LOC_Os12g26760 LOC_Os12g26810 LOC_Os12g26850 LOC_Os12g26875 LOC_Os12g26880 LOC_Os12g26950 LOC_Os12g27020 LOC_Os12g27025 LOC_Os12g27050 LOC_Os12g27060 LOC_Os12g27070 LOC_Os12g27080 LOC_Os12g27180 LOC_Os12g27190
LOC_Os12g27280 LOC_Os12g27310 LOC_Os12g27320 LOC_Os12g27480 LOC_Os12g27500 LOC_Os12g27520 LOC_Os12g27530 LOC_Os12g27560 LOC_Os12g27590 LOC_Os12g27610 LOC_Os12g27670 LOC_Os12g27720 LOC_Os12g27800 LOC_Os12g27840 LOC_Os12g27860 LOC_Os12g27980 LOC_Os12g28230 LOC_Os12g28250 LOC_Os12g28300 LOC_Os12g28480 LOC_Os12g28640 LOC_Os12g28790 LOC_Os12g28820 LOC_Os12g28840 LOC_Os12g28850
LOC_Os12g28860 LOC_Os12g28870 LOC_Os12g28930 LOC_Os12g28960 LOC_Os12g29080 LOC_Os12g29110 LOC_Os12g29140 LOC_Os12g29170 LOC_Os12g29230 LOC_Os12g29240 LOC_Os12g29350 LOC_Os12g29420 LOC_Os12g29430 LOC_Os12g29480 LOC_Os12g29500 LOC_Os12g29560 LOC_Os12g29650 LOC_Os12g29660 LOC_Os12g29670 LOC_Os12g29750 LOC_Os12g29790 LOC_Os12g29810 LOC_Os12g29830 LOC_Os12g29960 LOC_Os12g29970
LOC_Os12g30000 LOC_Os12g30020 LOC_Os12g30150 LOC_Os12g30380 LOC_Os12g30410 LOC_Os12g30430 LOC_Os12g30490 LOC_Os12g30500 LOC_Os12g30540 LOC_Os12g30560 LOC_Os12g30610 LOC_Os12g30620 LOC_Os12g30630 LOC_Os12g30880 LOC_Os12g30940 LOC_Os12g30950 LOC_Os12g30990 LOC_Os12g31020 LOC_Os12g31080 LOC_Os12g31120 LOC_Os12g31130 LOC_Os12g31210 LOC_Os12g31260 LOC_Os12g31270 LOC_Os12g31320
LOC_Os12g31340 LOC_Os12g31370 LOC_Os12g31380 LOC_Os12g31420 LOC_Os12g31430 LOC_Os12g31460 LOC_Os12g31490 LOC_Os12g31520 LOC_Os12g31560 LOC_Os12g31580 LOC_Os12g31640 LOC_Os12g31650 LOC_Os12g31660 LOC_Os12g31670 LOC_Os12g31690 LOC_Os12g31790 LOC_Os12g31800 LOC_Os12g31810 LOC_Os12g31820 LOC_Os12g31830 LOC_Os12g31840 LOC_Os12g31870 LOC_Os12g31880 LOC_Os12g31990 LOC_Os12g32020
LOC_Os12g32050 LOC_Os12g32060 LOC_Os12g32080 LOC_Os12g32120 LOC_Os12g32130 LOC_Os12g32150 LOC_Os12g32170 LOC_Os12g32200 LOC_Os12g32210 LOC_Os12g32230 LOC_Os12g32240 LOC_Os12g32250 LOC_Os12g32280 LOC_Os12g32284 LOC_Os12g32330 LOC_Os12g32370 LOC_Os12g32374 LOC_Os12g32380 LOC_Os12g32430 LOC_Os12g32470 LOC_Os12g32499 LOC_Os12g32520 LOC_Os12g32530 LOC_Os12g32544 LOC_Os12g32610
LOC_Os12g32630 LOC_Os12g32700 LOC_Os12g32730 LOC_Os12g32750 LOC_Os12g32800 LOC_Os12g32820 LOC_Os12g32840 LOC_Os12g32940 LOC_Os12g32950 LOC_Os12g32960 LOC_Os12g32970 LOC_Os12g32986 LOC_Os12g33010 LOC_Os12g33020 LOC_Os12g33060 LOC_Os12g33070 LOC_Os12g33080 LOC_Os12g33160 LOC_Os12g33180 LOC_Os12g33240 LOC_Os12g33250 LOC_Os12g33280 LOC_Os12g33289 LOC_Os12g33415 LOC_Os12g33420
LOC_Os12g33460 LOC_Os12g33580 LOC_Os12g33670 LOC_Os12g33820 LOC_Os12g33859 LOC_Os12g34170 LOC_Os12g34200 LOC_Os12g34260 LOC_Os12g34270 LOC_Os12g34280 LOC_Os12g34290 LOC_Os12g34300 LOC_Os12g34330 LOC_Os12g34340 LOC_Os12g34360 LOC_Os12g34380 LOC_Os12g34419 LOC_Os12g34470 LOC_Os12g34500 LOC_Os12g34670 LOC_Os12g34720 LOC_Os12g34790 LOC_Os12g34796 LOC_Os12g34820 LOC_Os12g34830
LOC_Os12g34840 LOC_Os12g34850 LOC_Os12g34854 LOC_Os12g34874 LOC_Os12g34940 LOC_Os12g34960 LOC_Os12g34980 LOC_Os12g35010 LOC_Os12g35020 LOC_Os12g35030 LOC_Os12g35040 LOC_Os12g35050 LOC_Os12g35060 LOC_Os12g35080 LOC_Os12g35090 LOC_Os12g35120 LOC_Os12g35180 LOC_Os12g35190 LOC_Os12g35220 LOC_Os12g35230 LOC_Os12g35239 LOC_Os12g35250 LOC_Os12g35260 LOC_Os12g35270 LOC_Os12g35280
LOC_Os12g35360 LOC_Os12g35390 LOC_Os12g35470 LOC_Os12g35480 LOC_Os12g35490 LOC_Os12g35510 LOC_Os12g35580 LOC_Os12g35640 LOC_Os12g35650 LOC_Os12g35700 LOC_Os12g35710 LOC_Os12g35750 LOC_Os12g35850 LOC_Os12g35890 LOC_Os12g35900 LOC_Os12g35910 LOC_Os12g35920 LOC_Os12g35970 LOC_Os12g35990 LOC_Os12g36000 LOC_Os12g36020 LOC_Os12g36030 LOC_Os12g36110 LOC_Os12g36120 LOC_Os12g36130
LOC_Os12g36250 LOC_Os12g36260 LOC_Os12g36320 LOC_Os12g36360 LOC_Os12g36370 LOC_Os12g36380 LOC_Os12g36480 LOC_Os12g36520 LOC_Os12g36620 LOC_Os12g36640 LOC_Os12g36710 LOC_Os12g36740 LOC_Os12g36770 LOC_Os12g36800 LOC_Os12g36870 LOC_Os12g36930 LOC_Os12g36950 LOC_Os12g36960 LOC_Os12g36980 LOC_Os12g37080 LOC_Os12g37110 LOC_Os12g37120 LOC_Os12g37130 LOC_Os12g37160 LOC_Os12g37210
LOC_Os12g37230 LOC_Os12g37250 LOC_Os12g37380 LOC_Os12g37400 LOC_Os12g37419 LOC_Os12g37460 LOC_Os12g37480 LOC_Os12g37519 LOC_Os12g37600 LOC_Os12g37620 LOC_Os12g37630 LOC_Os12g37640 LOC_Os12g37669 LOC_Os12g37710 LOC_Os12g37720 LOC_Os12g37730 LOC_Os12g37740 LOC_Os12g37760 LOC_Os12g37770 LOC_Os12g37780 LOC_Os12g37790 LOC_Os12g37830 LOC_Os12g37850 LOC_Os12g37870 LOC_Os12g37890
LOC_Os12g37920 LOC_Os12g37960 LOC_Os12g37980 LOC_Os12g38000 LOC_Os12g38100 LOC_Os12g38110 LOC_Os12g38120 LOC_Os12g38130 LOC_Os12g38140 LOC_Os12g38180 LOC_Os12g38220 LOC_Os12g38230 LOC_Os12g38250 LOC_Os12g38300 LOC_Os12g38310 LOC_Os12g38330 LOC_Os12g38360 LOC_Os12g38370 LOC_Os12g38380 LOC_Os12g38420 LOC_Os12g38430 LOC_Os12g38450 LOC_Os12g38460 LOC_Os12g38500 LOC_Os12g38520
LOC_Os12g38540 LOC_Os12g38550 LOC_Os12g38560 LOC_Os12g38590 LOC_Os12g38610 LOC_Os12g38630 LOC_Os12g38650 LOC_Os12g38660 LOC_Os12g38670 LOC_Os12g38680 LOC_Os12g38730 LOC_Os12g38790 LOC_Os12g38850 LOC_Os12g38880 LOC_Os12g38890 LOC_Os12g38900 LOC_Os12g38980 LOC_Os12g38990 LOC_Os12g39030 LOC_Os12g39070 LOC_Os12g39080 LOC_Os12g39130 LOC_Os12g39150 LOC_Os12g39170 LOC_Os12g39210
LOC_Os12g39230 LOC_Os12g39240 LOC_Os12g39250 LOC_Os12g39320 LOC_Os12g39340 LOC_Os12g39350 LOC_Os12g39370 LOC_Os12g39430 LOC_Os12g39460 LOC_Os12g39520 LOC_Os12g39640 LOC_Os12g39650 LOC_Os12g39670 LOC_Os12g39690 LOC_Os12g39750 LOC_Os12g39770 LOC_Os12g39810 LOC_Os12g39830 LOC_Os12g39840 LOC_Os12g39860 LOC_Os12g39870 LOC_Os12g39910 LOC_Os12g39950 LOC_Os12g39960 LOC_Os12g39970
LOC_Os12g39990 LOC_Os12g40030 LOC_Os12g40115 LOC_Os12g40130 LOC_Os12g40180 LOC_Os12g40260 LOC_Os12g40279 LOC_Os12g40310 LOC_Os12g40350 LOC_Os12g40360 LOC_Os12g40380 LOC_Os12g40390 LOC_Os12g40440 LOC_Os12g40450 LOC_Os12g40460 LOC_Os12g40470 LOC_Os12g40500 LOC_Os12g40510 LOC_Os12g40520 LOC_Os12g40530 LOC_Os12g40540 LOC_Os12g40550 LOC_Os12g40560 LOC_Os12g40650 LOC_Os12g40670
LOC_Os12g40680 LOC_Os12g40710 LOC_Os12g40720 LOC_Os12g40750 LOC_Os12g40770 LOC_Os12g40780 LOC_Os12g40790 LOC_Os12g40830 LOC_Os12g40850 LOC_Os12g40860 LOC_Os12g40880 LOC_Os12g40930 LOC_Os12g40950 LOC_Os12g40970 LOC_Os12g41030 LOC_Os12g41090 LOC_Os12g41140 LOC_Os12g41150 LOC_Os12g41190 LOC_Os12g41210 LOC_Os12g41240 LOC_Os12g41260 LOC_Os12g41270 LOC_Os12g41300 LOC_Os12g41310
LOC_Os12g41320 LOC_Os12g41340 LOC_Os12g41360 LOC_Os12g41370 LOC_Os12g41380 LOC_Os12g41400 LOC_Os12g41430 LOC_Os12g41460 LOC_Os12g41480 LOC_Os12g41490 LOC_Os12g41540 LOC_Os12g41550 LOC_Os12g41570 LOC_Os12g41610 LOC_Os12g41620 LOC_Os12g41630 LOC_Os12g41634 LOC_Os12g41670 LOC_Os12g41715 LOC_Os12g41720 LOC_Os12g41740 LOC_Os12g41830 LOC_Os12g41840 LOC_Os12g41850 LOC_Os12g41880
LOC_Os12g41890 LOC_Os12g41900 LOC_Os12g41920 LOC_Os12g41930 LOC_Os12g41956 LOC_Os12g41962 LOC_Os12g41980 LOC_Os12g41990 LOC_Os12g42000 LOC_Os12g42010 LOC_Os12g42044 LOC_Os12g42060 LOC_Os12g42070 LOC_Os12g42090 LOC_Os12g42120 LOC_Os12g42140 LOC_Os12g42150 LOC_Os12g42160 LOC_Os12g42170 LOC_Os12g42180 LOC_Os12g42210 LOC_Os12g42230 LOC_Os12g42260 LOC_Os12g42284 LOC_Os12g42290
LOC_Os12g42340 LOC_Os12g42370 LOC_Os12g42440 LOC_Os12g42530 LOC_Os12g42540 LOC_Os12g42560 LOC_Os12g42590 LOC_Os12g42620 LOC_Os12g42650 LOC_Os12g42660 LOC_Os12g42670 LOC_Os12g42690 LOC_Os12g42739 LOC_Os12g42810 LOC_Os12g42820 LOC_Os12g42830 LOC_Os12g42840 LOC_Os12g42870 LOC_Os12g42910 LOC_Os12g42920 LOC_Os12g42930 LOC_Os12g42950 LOC_Os12g42960 LOC_Os12g43000 LOC_Os12g43060
LOC_Os12g43100 LOC_Os12g43120 LOC_Os12g43140 LOC_Os12g43200 LOC_Os12g43370 LOC_Os12g43400 LOC_Os12g43450 LOC_Os12g43480 LOC_Os12g43500 LOC_Os12g43570 LOC_Os12g43580 LOC_Os12g43590 LOC_Os12g43610 LOC_Os12g43620 LOC_Os12g43680 LOC_Os12g43700 LOC_Os12g43710 LOC_Os12g43730 LOC_Os12g43740 LOC_Os12g43820 LOC_Os12g43830 LOC_Os12g43860 LOC_Os12g43890 LOC_Os12g43900 LOC_Os12g43990
LOC_Os12g44120 LOC_Os12g44130 LOC_Os12g44160 LOC_Os12g44190 LOC_Os12g44280 LOC_Os12g44320 MAGO2 MHZ4 NAP1;1 NINJA1 NINJA4 OsSPO11B P58B P5CS1 PHT4;6 RPL7A-1 SNL6 SPO11-3 TIP5;1 WRKY51 wsl6 wsl8
